# beta-Alanine metabolism - Streptomyces gilvosporeus
KEGG pathway sgv00410
Organism: Streptomyces gilvosporeus (Prokaryotes > Bacteria > Actinomycetota > Streptomyces)
The steps and any description are KEGG's general ones. This genome's genes are matched to them by orthology.
Class: Metabolism > Metabolism of other amino acids

Reactions
Propanoyl-CoA <=> Propenoyl-CoA. Propanoyl-CoA + Oxygen <=> Propenoyl-CoA + Hydrogen peroxide (R12356, EC 1.3.3.6). Catalysed by acyl-CoA oxidase: B1H19_06625.
Propenoyl-CoA <=> 3-Hydroxypropionyl-CoA. 3-Hydroxypropionyl-CoA <=> Propenoyl-CoA + H2O (R03045, EC 4.2.1.17). Catalysed by enoyl-CoA hydratase: B1H19_27875; 3-hydroxyacyl-CoA dehydrogenase / enoyl-CoA hydratase / 3-hydroxybutyryl-CoA epimerase: B1H19_34205.
3-Oxopropanoate => Acetyl-CoA. 3-Oxopropanoate + CoA + NAD+ <=> Acetyl-CoA + CO2 + NADH + H+ (R00705, EC 1.2.1.18, 1.2.1.27). Catalysed by malonate-semialdehyde dehydrogenase (acetylating) / methylmalonate-semialdehyde dehydrogenase: B1H19_15450.
3-Oxopropanoate => Acetyl-CoA. 3-Oxopropanoate + CoA + NADP+ <=> Acetyl-CoA + CO2 + NADPH + H+ (R00706, EC 1.2.1.18). Catalysed by malonate-semialdehyde dehydrogenase (acetylating) / methylmalonate-semialdehyde dehydrogenase: B1H19_15450.
beta-Alanine <=> 3-Oxopropanoate. beta-Alanine + 2-Oxoglutarate <=> 3-Oxopropanoate + L-Glutamate (R00908, EC 2.6.1.19, 2.6.1.55). Catalysed by 4-aminobutyrate aminotransferase: B1H19_32215; 4-aminobutyrate aminotransferase / (S)-3-amino-2-methylpropionate transaminase / 5-aminovalerate transaminase: B1H19_29015; taurine---2-oxoglutarate transaminase: B1H19_20115.
beta-Alanine => Pantothenate. ATP + (R)-Pantoate + beta-Alanine <=> AMP + Diphosphate + Pantothenate (R02473, EC 6.3.2.1). Catalysed by pantoate--beta-alanine ligase: B1H19_23570.
L-Aspartate => beta-Alanine. L-Aspartate <=> beta-Alanine + CO2 (R00489, EC 4.1.1.11, 4.1.1.15). Catalysed by aspartate 1-decarboxylase: B1H19_05740, B1H19_08830; glutamate decarboxylase: B1H19_23330.
5,6-Dihydrouracil <=> 3-Ureidopropionate. 5,6-Dihydrouracil + H2O <=> 3-Ureidopropionate (R02269, EC 3.5.2.2). Catalysed by dihydropyrimidinase: B1H19_32225.
3-Ureidopropionate <=> beta-Alanine. 3-Ureidopropionate + H2O <=> beta-Alanine + CO2 + Ammonia (R00905, EC 3.5.1.6). Catalysed by beta-ureidopropionase: B1H19_32210; beta-ureidopropionase / N-carbamoyl-L-amino-acid hydrolase: B1H19_16985.
3-Aminopropanal => beta-Alanine. 3-Aminopropanal + NAD+ + H2O <=> beta-Alanine + NADH + H+ (R00904, EC 1.2.1.3). Catalysed by aldehyde dehydrogenase (NAD+): B1H19_10560, B1H19_23315, B1H19_25715, B1H19_33140, B1H19_13455.
4-Aminobutyraldehyde => 4-Aminobutanoate. 4-Aminobutyraldehyde + NAD+ + H2O <=> 4-Aminobutanoate + NADH + H+ (R02549, EC 1.2.1.3). Catalysed by aldehyde dehydrogenase (NAD+): B1H19_10560, B1H19_23315, B1H19_25715, B1H19_33140, B1H19_13455.
1,3-Diaminopropane => 3-Aminopropanal. 1,3-Diaminopropane + Oxygen + H2O <=> 3-Aminopropanal + Ammonia + Hydrogen peroxide (R03139, EC 1.4.3.21). Catalysed by primary-amine oxidase: B1H19_10410.

Compounds on the reference map, across all species
Acetyl-CoA; L-Aspartate; Malonyl-CoA; beta-Alanine; Propanoyl-CoA; Uracil; L-Histidine; 3-Oxopropanoate; Spermidine; 4-Aminobutanoate; Malonate; Carnosine; 5,6-Dihydrouracil; 4-Aminobutyraldehyde; Spermine; Propynoate; Pantothenate; Propenoyl-CoA; 1,3-Diaminopropane; 3-Hydroxypropanoate; N-Acetyl-beta-alanine; beta-Alanyl-N(pi)-methyl-L-histidine; beta-Alanyl-CoA; 3-Ureidopropionate; D-4'-Phosphopantothenate; Quinolinate; beta-Alanyl-L-arginine; beta-Alanyl-L-lysine; 3-Aminopropanal; 3-Hydroxypropionyl-CoA; beta-Nitropropanoate; 3-Aminopropiononitrile

Related pathways
Fatty acid biosynthesis; Pyrimidine metabolism; Alanine, aspartate and glutamate metabolism; Arginine and proline metabolism; Cyanoamino acid metabolism; Propanoate metabolism; Pantothenate and CoA biosynthesis
